Regulon: Glyma.14G183800 targets
Species: Glycine max
Database: PlantRegMap
Method: promoter motif matches that lie in conserved elements or pass the FunTFBS conservation filter

Targets with a functional binding site (FunTFBS) (30):
Glyma.10G178600 Glyma.11G073700 Glyma.15G188000 Glyma.01G055800 Glyma.07G171100 Glyma.05G032800 Glyma.11G107100 Glyma.08G156600 Glyma.08G058700 Glyma.10G011000 Glyma.02G084600 Glyma.04G230800 Glyma.13G074700 Glyma.05G178500 Glyma.10G130000 Glyma.17G074500 Glyma.15G187900 Glyma.08G078400 Glyma.11G162200 Glyma.08G308300 Glyma.19G151600 Glyma.02G216600 Glyma.14G002600 Glyma.11G209400 Glyma.14G183800
Glyma.14G007700 Glyma.15G107700 Glyma.01G169400 Glyma.17G044700 Glyma.01G041500

Targets with a motif in a conserved element (135):
Glyma.01G018900, Glyma.01G032200, Glyma.01G078000, Glyma.01G088700, Glyma.01G136300, Glyma.02G032900, Glyma.02G085800, Glyma.02G149600, Glyma.02G172300, Glyma.02G208600, Glyma.02G310100, Glyma.03G010000, Glyma.03G013600, Glyma.03G064600, Glyma.03G096600, Glyma.03G105800, Glyma.03G134300, Glyma.03G164300, Glyma.03G166400, Glyma.03G224500, Glyma.03G236400, Glyma.03G247100, Glyma.04G053100, Glyma.04G120800, Glyma.05G002300,
Glyma.05G003300, Glyma.05G015800, Glyma.05G058800, Glyma.06G036100, Glyma.06G037700, Glyma.06G135400, Glyma.06G249900, Glyma.06G252400, Glyma.06G295800, Glyma.07G018200, Glyma.07G018300, Glyma.07G028000, Glyma.07G043900, Glyma.07G078400, Glyma.07G091400, Glyma.07G121000, Glyma.07G121100, Glyma.07G133200, Glyma.07G160900, Glyma.07G220800, Glyma.07G233400, Glyma.08G017400, Glyma.08G063900, Glyma.08G117100, Glyma.08G165800,
Glyma.08G181400, Glyma.08G228900, Glyma.08G248200, Glyma.08G258400, Glyma.09G005600, Glyma.09G019000, Glyma.09G099700, Glyma.09G135000, Glyma.09G143500, Glyma.09G184600, Glyma.09G253800, Glyma.10G028900, Glyma.10G081500, Glyma.10G173700, Glyma.10G178800, Glyma.10G194500, Glyma.10G240400, Glyma.10G240700, Glyma.10G279200, Glyma.11G068800, Glyma.11G107600, Glyma.11G123900, Glyma.11G135700, Glyma.11G201900, Glyma.12G026800,
Glyma.12G061000, Glyma.12G085300, Glyma.12G154900, Glyma.12G155100, Glyma.12G195100, Glyma.12G214900, Glyma.12G232800, Glyma.13G027000, Glyma.13G052300, Glyma.13G064400, Glyma.13G098800, Glyma.13G108500, Glyma.13G227500, Glyma.13G286700, Glyma.13G293400, Glyma.13G308000, Glyma.13G335000, Glyma.14G021400, Glyma.14G039500, Glyma.14G095800, Glyma.14G121000, Glyma.15G006800, Glyma.15G006900, Glyma.15G050900, Glyma.15G108600,
Glyma.15G180300, Glyma.15G206100, Glyma.15G220800, Glyma.16G008900, Glyma.16G061900, Glyma.16G146800, Glyma.17G020600, Glyma.17G066400, Glyma.17G088000, Glyma.17G127900, Glyma.17G132700, Glyma.17G181900, Glyma.17G206100, Glyma.17G217200, Glyma.18G001000, Glyma.18G009300, Glyma.18G065600, Glyma.18G077800, Glyma.18G110700, Glyma.18G160900, Glyma.18G224500, Glyma.18G236500, Glyma.18G290400, Glyma.18G296500, Glyma.19G032700,
Glyma.19G062000, Glyma.19G132700, Glyma.19G167500, Glyma.20G042900, Glyma.20G047300, Glyma.20G084500, Glyma.20G130600, Glyma.20G211500, Glyma.20G223100, Glyma.U024300
